Organism: Nonomuraea mesophila. Proteins placed by automatic annotation (unreviewed entries).

Member: anhydro-N-acetylmuramic acid kinase (EC 2.7.1.170). Genes: anmK (E1295_03185, A0A4R5FXP5)
  1,6-anhydro-N-acetyl-beta-muramate + ATP + H2O = N-acetyl-D-muramate 6-phosphate + ADP + H(+) [RHEA:24952]

Pathway: peptidoglycan recycling (cell wall biogenesis) in Nonomuraea mesophila.
